One subsystem of Gut microbiome atlas model msp_1120, a genome-scale metabolic model of unclassified Roseburia (metagenomic species pangenome msp_1120): 12 reactions.
The model file names no subsystems; reactions are grouped by the subsystem or pathway that their identifiers have in BiGG, VMH, KEGG or MetaCyc, so a group may be only a fragment of its pathway.

- ATP + Acetyl-CoA + H2CO3 ⇌ ADP + Phosphate + H+ + Malonyl-CoA in the cytosol. Acetyl-CoA:carbon-dioxide ligase (ADP-forming) (EC 6.4.1.2), no gene assigned.
- NADPH + H+ + 3-oxohexadecanoyl-acp → NADP + R-3-hydroxypalmitoyl-acyl-carrierprotein- in the cytosol. (3R)-3-Hydroxypalmitoyl-[acyl-carrier-protein]:NADP+ oxidoreductase (EC 1.1.1.100, 2.3.1.85, 2.3.1.86), no gene assigned.
- NADPH + H+ + 3-Oxohexanoyl-[acp] → NADP + D-3-Hydroxyhexanoyl-[acp] in the cytosol. (3R)-3-Hydroxyhexanoyl-[acyl-carrier-protein]:NADP+ oxidoreductase (EC 1.1.1.100, 2.3.1.85, 2.3.1.86), no gene assigned.
- NADPH + H+ + 3-oxodecanoyl-acp → NADP + (R)-3-Hydroxydecanoyl-[acyl-carrier protein] in the cytosol. (3R)-3-Hydroxydecanoyl-[acyl-carrier-protein]:NADP+ oxidoreductase (EC 1.1.1.100, 2.3.1.85, 2.3.1.86), no gene assigned.
- NADP + (R)-3-Hydroxybutanoyl-[acyl-carrier protein] ⇌ NADPH + H+ + Acetoacetyl-ACP in the cytosol. (3R)-3-Hydroxybutanoyl-[acyl-carrier protein]:NADP+ oxidoreductase (EC 1.1.1.100, 2.3.1.85, 2.3.1.86), no gene assigned.
- NADPH + H+ + 3-oxododecanoyl-acp → NADP + D-3-Hydroxydodecanoyl-[acp] in the cytosol. (3R)-3-Hydroxydodecanoyl-[acyl-carrier-protein]:NADP+ oxidoreductase (EC 1.1.1.100, 2.3.1.85, 2.3.1.86), no gene assigned.
- NADPH + H+ + 3-oxooctanoyl-acp → NADP + (R)-3-Hydroxyoctanoyl-[acyl-carrier protein] in the cytosol. (3R)-3-Hydroxyoctanoyl-[acyl-carrier-protein]:NADP+ oxidoreductase (EC 1.1.1.100, 2.3.1.85, 2.3.1.86), no gene assigned.
- NADPH + H+ + 3-oxotetradecanoyl-acp → NADP + HMA in the cytosol. (3R)-3-Hydroxytetradecanoyl-[acyl-carrier-protein]:NADP+ (EC 1.1.1.100, 2.3.1.85, 2.3.1.86), no gene assigned.
- H2O + Dodecanoyl-ACP → H+ + ddca + ACP in the cytosol. Dodecanoyl-[acyl-carrier-protein] hydrolase (EC 3.1.2.21, 3.1.2.14), no gene assigned.
- NADPH + H+ + 3-Oxostearoyl-[acp] → NADP + 3-Hydroxystearoyl-[acp] in the cytosol. 3oxoacyl-acp reductase (c18:0) (EC 1.1.1.100), no gene assigned.
- H2O + Decanoyl-ACP → H+ + Decanoate + ACP in the cytosol. fatty-acyl-ACP hydrolase (EC 3.1.2.14, 3.1.2.-), no gene assigned.
- H2O + Octanoyl-ACP → H+ + octanoate + ACP in the cytosol. fatty-acyl-ACP hydrolase (EC 3.1.2.14, 3.1.2.-), no gene assigned.

Subsystem: Fatty acid biosynthesis